# Protein translocation > mitochondrion > outer mitochondrion membrane TOM translocation system > component OM64

Organism: Brassica oleracea
Source: MapMan bin assignment (PLAZA 5.0)

Genes assigned to this bin (1):
- BolC9t59555H

Identifier: 23.2.1.7
Parent bin: Protein translocation > mitochondrion > outer mitochondrion membrane TOM translocation system
